Lipid metabolism > sphingolipid biosynthesis > serine C-palmitoyltransferase regulator (ORM)
Eragrostis curvula, MapMan bin assignment (PLAZA 5.0)

Identifier: 5.4.2
Parent bin: Lipid metabolism > sphingolipid biosynthesis

Genes assigned to this bin (5):
EJB05_49924 EJB05_53679 EJB05_13017 EJB05_12986 EJB05_38364
